Organism: Glycine max
Source: MapMan bin assignment (PLAZA 5.0)

Genes assigned to this bin (4):
LOC100527524 LOC100783309 LOC100798645 LOC100815707

MapMan bin: Cytoskeleton organisation > endoplasmic reticulum-cytoskeleton-plasma membrane interface > actin-binding protein (NET3)
Identifier: 20.7.2
Parent bin: Cytoskeleton organisation > endoplasmic reticulum-cytoskeleton-plasma membrane interface
